A KEGG organism pathway
Organism: Evansella cellulosilytica (Prokaryotes > Bacteria > Bacilli > Evansella)
The steps and any description are KEGG's general ones. This genome's genes are matched to them by orthology.

Genes:
  Bcell_0054: transcription-repair coupling factor [K03723; EC 5.6.2.4]
  Bcell_3578: excinuclease ABC, A subunit [K03701]
  Bcell_3579: excinuclease ABC, B subunit [K03702]
  Bcell_3161: excinuclease ABC, C subunit [K03703]
  Bcell_0431: ATP-dependent DNA helicase PcrA [K03657; EC 5.6.2.4]
  Bcell_3043: UvrD/REP helicase [K03657; EC 5.6.2.4]
  Bcell_1367: UvrD/REP helicase [K03657; EC 5.6.2.4]
  Bcell_1151: putative helicase [K03657; EC 5.6.2.4]
  Bcell_3863: hypothetical protein [K03657; EC 5.6.2.4]
  Bcell_3214: DNA polymerase I [K02335; EC 2.7.7.7]
  Bcell_0432: DNA ligase, NAD-dependent [K01972; EC 6.5.1.2]
  Bcell_2620: type III restriction protein res subunit [K10843; EC 5.6.2.4]
  Bcell_1071: helicase c2 [K10844; EC 5.6.2.3]

Name of this pathway: Nucleotide excision repair - Evansella cellulosilytica
KEGG pathway bco03420
Class: Genetic Information Processing > Replication and repair
